L-methionine biosynthesis via salvage pathway in Fictibacillus enclensis

Class: Amino-acid biosynthesis. Proteins placed by automatic annotation (unreviewed entries).

Sub-pathway: S-methyl-5-thio-alpha-D-ribose 1-phosphate from S-methyl-5'-thioadenosine (hydrolase route)
Step 1 of 2: adenosylhomocysteine nucleosidase (EC 3.2.2.9); methylthioadenosine nucleosidase (EC 3.2.2.16). Genes: mtnN (AS030_14955, A0A0V8J9L0)
  S-methyl-5'-thioadenosine + H2O = 5-(methylsulfanyl)-D-ribose + adenine [RHEA:13617]
  5'-deoxyadenosine + H2O = 5-deoxy-D-ribose + adenine [RHEA:29859]
  S-adenosyl-L-homocysteine + H2O = S-(5-deoxy-D-ribos-5-yl)-L-homocysteine + adenine [RHEA:17805]
Step 2 of 2: S-methyl-5-thioribose kinase (EC 2.7.1.100). Genes: mtnK (AS030_04530, A0A0V8JCC5)
  5-(methylsulfanyl)-D-ribose + ATP = 5-(methylsulfanyl)-alpha-D-ribose 1-phosphate + ADP + H(+) [RHEA:22312]

Sub-pathway: L-methionine from S-methyl-5-thio-alpha-D-ribose 1-phosphate
Step 1 of 6: S-methyl-5-thioribose-1-phosphate isomerase (EC 5.3.1.23). Genes: mtnA (AS030_04525, A0A0V8JCN5)
  5-(methylsulfanyl)-alpha-D-ribose 1-phosphate = 5-(methylsulfanyl)-D-ribulose 1-phosphate [RHEA:19989]
Step 2 of 6: methylthioribulose 1-phosphate dehydratase (EC 4.2.1.109). Genes: mtnB (AS030_04555, A0A0V8JCB4)
  5-(methylsulfanyl)-D-ribulose 1-phosphate = 5-methylsulfanyl-2,3-dioxopentyl phosphate + H2O [RHEA:15549]
Step 3 of 6: 2,3-diketo-5-methylthiopentyl-1-phosphate enolase (EC 5.3.2.5). Genes: mtnW (AS030_04545, A0A0V8JCZ2)
  5-methylsulfanyl-2,3-dioxopentyl phosphate = 2-hydroxy-5-methylsulfanyl-3-oxopent-1-enyl phosphate [RHEA:18769]
Step 4 of 6: 2-hydroxy-3-keto-5-methylthiopentenyl-1-phosphate phosphatase (EC 3.1.3.87). Genes: mtnX (AS030_04550, A0A0V8JGA1)
  2-hydroxy-5-methylsulfanyl-3-oxopent-1-enyl phosphate + H2O = 1,2-dihydroxy-5-(methylsulfanyl)pent-1-en-3-one + phosphate [RHEA:14481]
Step 5 of 6: acireductone dioxygenase (Ni(2+)-requiring) (EC 1.13.11.53); acireductone dioxygenase (Fe(2+)-requiring) (EC 1.13.11.54). Genes: mtnD (AS030_04560, A0A0V8JCQ6)
  1,2-dihydroxy-5-(methylsulfanyl)pent-1-en-3-one + O2 = 3-(methylsulfanyl)propanoate + CO + formate + 2 H(+) [RHEA:14161]
  1,2-dihydroxy-5-(methylsulfanyl)pent-1-en-3-one + O2 = 4-methylsulfanyl-2-oxobutanoate + formate + 2 H(+) [RHEA:24504]

Not placed at a step:
Other members. Genes: AS030_13875 (A0A0V8J9D7)
